Target: Nup98
Organism: Mus musculus (translated from human by orthology)
Evidence: text mining, prediction, high-throughput screens or automatic expansion of pathway diagrams; not curated as such by hand
Identifier: A0A140T8J8

Text-mined or predicted regulation:
1. Mapk14 (Mitogen-activated protein kinase 14) acts on Nup98 [NetworKIN; PMID 17570479]
2. E2f4 (Transcription factor E2F4) regulates transcription of Nup98 [HTRIdb, PAZAR, DoRothEA confidence D; PMID 17531812]
3. Transcription factors without a cited paper, each regulates transcription of Nup98: Cebpa, Ets1, Fos, Gata3, Hnf4a, Runx1, Stat1, Tal1, Tfap2c [PAZAR, DoRothEA confidence D]; Cebpb [ENCODE-proximal]; Foxp1 [PAZAR, ReMap, DoRothEA confidence B]; Glyr1, Irf9 [ReMap, DoRothEA confidence D]